One subsystem of EMBL GEMs Chitinophaga sancti DSM 784, a genome-scale metabolic model of Chitinophaga sancti DSM 784: 21 reactions and 24 genes.
The model file names no subsystems; reactions are grouped by the subsystem or pathway that their identifiers have in BiGG, VMH, KEGG or MetaCyc, so a group may be only a fragment of its pathway.

- D-Erythrose 4-phosphate + H2O + Phosphoenolpyruvate -> 2-Dehydro-3-deoxy-D-arabino-heptonate 7-phosphate + Phosphate in the cytosol. 3-deoxy-D-arabino-heptulosonate 7-phosphate synthetase (EC 2.5.1.54), encoded by WP_072359902.1.
- 2-Dehydro-3-deoxy-D-arabino-heptonate 7-phosphate -> 3-Dehydroquinate + Phosphate in the cytosol. 3-dehydroquinate synthase (EC 4.2.3.4), encoded by WP_072356745.1 or WP_072359899.1.
- 3-Dehydroquinate -> 3-Dehydroshikimate + H2O in the cytosol. 3-dehydroquinate dehydratase, irreversible (EC 4.2.1.10), encoded by WP_072361846.1.
- 3-Dehydroshikimate + H+ + NADPH <-> NADP+ + Shikimate in the cytosol. Shikimate dehydrogenase (EC 1.1.1.282), encoded by WP_072360690.1.
- ATP + Shikimate -> ADP + H+ + Shikimate 5-phosphate in the cytosol. Shikimate kinase (EC 2.7.1.71), encoded by WP_072356745.1.
- Phosphoenolpyruvate + Shikimate 5-phosphate <-> 5-O-(1-Carboxyvinyl)-3-phosphoshikimate + Phosphate in the cytosol. 3-phosphoshikimate 1-carboxyvinyltransferase (EC 2.5.1.19), encoded by WP_072359897.1.
- 5-O-(1-Carboxyvinyl)-3-phosphoshikimate -> Chorismate + Phosphate in the cytosol. Chorismate synthase (EC 4.2.3.5), encoded by WP_072359895.1.
- Chorismate + L-Glutamine -> Anthranilate + L-Glutamate + H+ + Pyruvate in the cytosol. Anthranilate synthase (EC 4.1.3.27), encoded by WP_072360094.1 or WP_072360098.1 or (WP_072360096.1 and WP_072360098.1).
- Anthranilate + 5-Phospho-alpha-D-ribose 1-diphosphate -> Diphosphate + N-(5-Phospho-D-ribosyl)anthranilate in the cytosol. Anthranilate phosphoribosyltransferase (EC 2.4.2.18), encoded by WP_072360094.1 or WP_072360098.1.
- N-(5-Phospho-D-ribosyl)anthranilate -> 1-(2-Carboxyphenylamino)-1-deoxy-D-ribulose 5-phosphate in the cytosol. Phosphoribosylanthranilate isomerase (irreversible) (EC 5.3.1.24), encoded by WP_083571495.1.
- 1-(2-Carboxyphenylamino)-1-deoxy-D-ribulose 5-phosphate + H+ -> C'-(3-Indolyl)-glycerol 3-phosphate + CO2 + H2O in the cytosol. Indole-3-glycerol-phosphate synthase (EC 4.1.1.48), encoded by WP_072360092.1.
- C'-(3-Indolyl)-glycerol 3-phosphate + L-Serine -> Glyceraldehyde 3-phosphate + H2O + L-Tryptophan in the cytosol. Tryptophan synthase (indoleglycerol phosphate) (EC 4.2.1.20), encoded by WP_072360088.1 or (WP_072360088.1 and WP_072360090.1).
- C'-(3-Indolyl)-glycerol 3-phosphate -> Glyceraldehyde 3-phosphate + Indole in the cytosol. Tryptophan synthase (indoleglycerol phosphate) (EC 4.2.1.20), encoded by WP_072360088.1.
- Indole + L-Serine -> H2O + L-Tryptophan in the cytosol. Tryptophan synthase (indole) (EC 4.2.1.20), encoded by WP_072360090.1.
- 2-Oxoglutarate + L-Phenylalanine <-> L-Glutamate + Phenylpyruvate in the cytosol. Phenylalanine transaminase (EC 2.6.1.9), encoded by WP_072356757.1 or WP_072357043.1 or WP_072359906.1 or WP_072359938.1 or WP_072363653.1 or WP_072366207.1 or WP_083571702.1.
- 2-Oxoglutarate + L-Tyrosine <-> 3-(4-Hydroxyphenyl)pyruvate + L-Glutamate in the cytosol. Tyrosine transaminase (EC 2.6.1.1, 2.6.1.5, 2.6.1.57), encoded by WP_072356757.1 or WP_072357043.1 or WP_072359906.1 or WP_072363653.1 or WP_072366207.1 or WP_083571702.1.
- CoA + Phenylpyruvate + Ferredoxin (oxidized form 4:2) <-> CO2 + H+ + Phenylacetyl-CoA + Ferredoxin (reduced form 4:2) in the cytosol. Indolepyruvate ferredoxin oxidoreductase (phenylpyvurate), no gene assigned.
- Chorismate -> Prephenate in the cytosol. Chorismate mutase (EC 5.4.99.5), encoded by WP_072359902.1 or WP_072359908.1.
- NAD+ + Prephenate -> 3-(4-Hydroxyphenyl)pyruvate + CO2 + NADH in the cytosol. Prephenate dehydrogenase (EC 1.3.1.12), encoded by WP_072359904.1.
- H+ + Prephenate -> CO2 + H2O + Phenylpyruvate in the cytosol. Prephenate dehydratase (EC 4.2.1.91), encoded by WP_072359908.1.
- H+ + Indolepyruvate <-> CO2 + Indole 3 acetaldehyde in the cytosol. Indole 3 pyruvate decarboxylase (EC 4.1.1.74), encoded by WP_072361822.1.

Genes: WP_072360094.1, WP_072360098.1, WP_072360096.1, WP_072359902.1, WP_072359908.1, WP_072359895.1, WP_072356745.1, WP_072359899.1, WP_072361846.1, WP_072360092.1, WP_072361822.1, WP_072356757.1, WP_072357043.1, WP_072359906.1, WP_072359938.1, WP_072363653.1, WP_072366207.1, WP_083571702.1, WP_072359904.1, WP_083571495.1, WP_072359897.1, WP_072360690.1, WP_072360088.1, WP_072360090.1

Subsystem: Tyrosine, Tryptophan, and Phenylalanine Metabolism